Organism: Thermovirga lienii DSM 17291, genome GCF_000233775.1 (Synergistota); 17 of 23 orthologous groups of one pathway present.

- AroGA, 3-deoxy-D-arabino-heptulosonate 7-phosphate (DAHP) synthase (COG2876; EC 2.5.1.54): TLIE_RS09765 (WP_014164011.1, 347 aa)
  D-erythrose 4-phosphate + phosphoenolpyruvate + H2O = 7-phospho-2-dehydro-3-deoxy-D-arabino-heptonate + phosphate
- AroB, 3-dehydroquinate synthetase (COG0337; EC 4.2.3.4): TLIE_RS09740 (WP_014164006.1, 522 aa)
  7-phospho-2-dehydro-3-deoxy-D-arabino-heptonate = 3-dehydroquinate + phosphate
- AroD, 3-dehydroquinate dehydratase (COG0710; EC 4.2.1.10): TLIE_RS01290 (WP_014162419.1, 255 aa)
  3-dehydroquinate = 3-dehydroshikimate + H2O
- AroE, Shikimate 5-dehydrogenase (COG0169; EC 1.1.1.25): TLIE_RS09750 (WP_014164008.1, 279 aa)
  shikimate + NADP(+) = 3-dehydroshikimate + NADPH + H(+)
- AroK, Shikimate kinase (COG0703; EC 2.7.1.71): TLIE_RS09740 (WP_014164006.1, 522 aa)
  shikimate + ATP = 3-phosphoshikimate + ADP + H(+)
- AroA, 5-enolpyruvylshikimate-3-phosphate synthase (COG0128; EC 2.5.1.19): TLIE_RS09755 (WP_014164009.1, 438 aa)
  3-phosphoshikimate + phosphoenolpyruvate = 5-O-(1-carboxyvinyl)-3-phosphoshikimate + phosphate
- AroC, Chorismate synthase (COG0082; EC 4.2.3.5): TLIE_RS09745 (WP_014164007.1, 393 aa)
  5-O-(1-carboxyvinyl)-3-phosphoshikimate = chorismate + phosphate
- PheA, Chorismate mutase (COG1605; EC 5.4.99.5): TLIE_RS09450 (WP_014163954.1, 364 aa)
  chorismate = prephenate
- PheA2, Prephenate dehydratase (COG0077; EC 4.2.1.51): TLIE_RS09450 (WP_014163954.1, 364 aa)
  prephenate + H(+) = 3-phenylpyruvate + CO2 + H2O
- TyrA, Prephenate dehydrogenase (COG0287; EC 1.3.1.12): TLIE_RS09760 (WP_014164010.1, 295 aa)
  prephenate + NAD(+) = 3-(4-hydroxyphenyl)pyruvate + CO2 + NADH
- TrpE, Anthranilate/para-aminobenzoate synthases component I (COG0147): TLIE_RS09485 (WP_014163961.1, 507 aa)
- PabA, Anthranilate/para-aminobenzoate synthase component II (glutamine amidotransferase) (COG0512): TLIE_RS09480 (WP_014163960.1, 198 aa)
- TrpD, Anthranilate phosphoribosyltransferase glycosyltransferase domain (COG0547; EC 2.4.2.18): TLIE_RS09475 (WP_014163959.1, 342 aa)
  N-(5-phospho-beta-D-ribosyl)anthranilate + diphosphate = 5-phospho-alpha-D-ribose 1-diphosphate + anthranilate
- TrpF, Phosphoribosylanthranilate isomerase (COG0135; EC 5.3.1.24): TLIE_RS09465 (WP_244406325.1, 205 aa)
  N-(5-phospho-beta-D-ribosyl)anthranilate = 1-(2-carboxyphenylamino)-1-deoxy-D-ribulose 5-phosphate
- TrpC, Indole-3-glycerol phosphate synthase (COG0134; EC 4.1.1.48): TLIE_RS09470 (WP_014163958.1, 250 aa)
  1-(2-carboxyphenylamino)-1-deoxy-D-ribulose 5-phosphate + H(+) = (1S,2R)-1-C-(indol-3-yl)glycerol 3-phosphate + CO2 + H2O
- TrpA, Tryptophan synthase alpha chain (COG0159; EC 4.2.1.20): TLIE_RS09455 (WP_014163955.1, 266 aa)
  (1S,2R)-1-C-(indol-3-yl)glycerol 3-phosphate + L-serine = D-glyceraldehyde 3-phosphate + L-tryptophan + H2O
- TrpB, Tryptophan synthase beta chain (COG0133; EC 4.2.1.20): TLIE_RS08500 (WP_014163776.1, 400 aa), TLIE_RS09460 (WP_014163956.1, 396 aa)
  (1S,2R)-1-C-(indol-3-yl)glycerol 3-phosphate + L-serine = D-glyceraldehyde 3-phosphate + L-tryptophan + H2O
Not found in this genome: AroG1 (COG0722), AroG2 (COG3200), AroQ (COG0757), AroK2 (COG1685), AroH (COG4401), TrpB2 (COG1350)

Pathway or system: Aromatic amino acid biosynthesis.
